Glycerolipid metabolism - Alloalcanivorax venustensis
KEGG pathway avj00561
Organism: Alloalcanivorax venustensis (Prokaryotes > Bacteria > other Gammaproteobacteria > Alloalcanivorax)
Genes are placed on KEGG's reference pathway by orthology. The organism may not use every step.
Only part of this genome's gene assignments is listed here.
Class: Metabolism > Lipid metabolism

Reactions:
Glycerol => sn-Glycerol 3-phosphate. ATP + Glycerol <=> ADP + sn-Glycerol 3-phosphate (R00847, EC 2.7.1.30). Catalysed by glycerol kinase: glpK (ACMG4O_13650).
